Fatty acid biosynthesis - Candidatus Mycobacterium wuenschmannii
KEGG pathway mwu00061
Organism: Candidatus Mycobacterium wuenschmannii (Prokaryotes > Bacteria > Actinomycetota > Mycobacterium)
The steps and any description are KEGG's general ones. This genome's genes are matched to them by orthology.
Class: Metabolism > Lipid metabolism

Fatty acid biosynthesis, elongation (module M00083, complete in this genome):
Step 1: Acetyl-[acyl-carrier protein] + Malonyl-[acyl-carrier protein] => Acetoacetyl-[acp]. Acetyl-[acyl-carrier protein] + Malonyl-[acyl-carrier protein] <=> Acetoacetyl-[acp] + CO2 + Acyl-carrier protein (R04355, EC 2.3.1.-). Catalysed by fatty acid synthase, bacteria type: PT015_08960.
Step 2: Acetoacetyl-[acp] <=> (3R)-3-Hydroxybutanoyl-[acyl-carrier protein]. (3R)-3-Hydroxybutanoyl-[acyl-carrier protein] + NADP+ <=> Acetoacetyl-[acp] + NADPH + H+ (R04533, EC 1.1.1.100, 2.3.1.-). Catalysed by 3-oxoacyl-[acyl-carrier protein] reductase: fabG (PT015_09480), PT015_09870, PT015_13255, PT015_14140, PT015_15505, PT015_19610, PT015_23095, PT015_00560, PT015_10065, PT015_15085, PT015_18580; fatty acid synthase, bacteria type: PT015_08960.
Step 3: (3R)-3-Hydroxybutanoyl-[acyl-carrier protein] <=> But-2-enoyl-[acyl-carrier protein]. (3R)-3-Hydroxybutanoyl-[acyl-carrier protein] <=> But-2-enoyl-[acyl-carrier protein] + H2O (R04428, EC 2.3.1.-). Catalysed by fatty acid synthase, bacteria type: PT015_08960.
Step 4: But-2-enoyl-[acyl-carrier protein] <=> Butyryl-[acp]. Butyryl-[acp] + NAD+ <=> But-2-enoyl-[acyl-carrier protein] + NADH + H+ (R04429, EC 1.3.1.9, 2.3.1.-). Catalysed by enoyl-[acyl-carrier protein] reductase II: PT015_17980; fatty acid synthase, bacteria type: PT015_08960.
Step 5: Butyryl-[acp] + Malonyl-[acyl-carrier protein] => 3-Oxohexanoyl-[acp]. Butyryl-[acp] + Malonyl-[acyl-carrier protein] <=> 3-Oxohexanoyl-[acp] + CO2 + Acyl-carrier protein (R04952, EC 2.3.1.-). Catalysed by fatty acid synthase, bacteria type: PT015_08960.
Step 6: 3-Oxohexanoyl-[acp] <=> (3R)-3-Hydroxyhexanoyl-[acyl-carrier protein]. (3R)-3-Hydroxyhexanoyl-[acyl-carrier protein] + NADP+ <=> 3-Oxohexanoyl-[acp] + NADPH + H+ (R04953, EC 1.1.1.100, 2.3.1.-). Catalysed by 3-oxoacyl-[acyl-carrier protein] reductase: fabG, PT015_09870, PT015_13255, PT015_14140, PT015_15505, PT015_19610, PT015_23095, PT015_00560, PT015_10065, PT015_15085, PT015_18580; fatty acid synthase, bacteria type: PT015_08960.
Step 7: (3R)-3-Hydroxyhexanoyl-[acyl-carrier protein] <=> trans-Hex-2-enoyl-[acp]. (3R)-3-Hydroxyhexanoyl-[acyl-carrier protein] <=> trans-Hex-2-enoyl-[acp] + H2O (R04954, EC 2.3.1.-). Catalysed by fatty acid synthase, bacteria type: PT015_08960.
Step 8: trans-Hex-2-enoyl-[acp] <=> Hexanoyl-[acp]. Hexanoyl-[acp] + NAD+ <=> trans-Hex-2-enoyl-[acp] + NADH + H+ (R04955, EC 1.3.1.9, 2.3.1.-). Catalysed by enoyl-[acyl-carrier protein] reductase II: PT015_17980; fatty acid synthase, bacteria type: PT015_08960.
Step 9: Hexanoyl-[acp] + Malonyl-[acyl-carrier protein] => 3-Oxooctanoyl-[acp]. Hexanoyl-[acp] + Malonyl-[acyl-carrier protein] <=> 3-Oxooctanoyl-[acp] + CO2 + Acyl-carrier protein (R04957, EC 2.3.1.-). Catalysed by fatty acid synthase, bacteria type: PT015_08960.
Step 10: 3-Oxooctanoyl-[acp] <=> (3R)-3-Hydroxyoctanoyl-[acyl-carrier protein]. (3R)-3-Hydroxyoctanoyl-[acyl-carrier protein] + NADP+ <=> 3-Oxooctanoyl-[acp] + NADPH + H+ (R04536, EC 1.1.1.100, 2.3.1.-). Catalysed by 3-oxoacyl-[acyl-carrier protein] reductase: fabG, PT015_09870, PT015_13255, PT015_14140, PT015_15505, PT015_19610, PT015_23095, PT015_00560, PT015_10065, PT015_15085, PT015_18580; fatty acid synthase, bacteria type: PT015_08960.
Step 11: (3R)-3-Hydroxyoctanoyl-[acyl-carrier protein] <=> trans-Oct-2-enoyl-[acp]. (3R)-3-Hydroxyoctanoyl-[acyl-carrier protein] <=> trans-Oct-2-enoyl-[acp] + H2O (R04537, EC 2.3.1.-). Catalysed by fatty acid synthase, bacteria type: PT015_08960.
Step 12: trans-Oct-2-enoyl-[acp] <=> Octanoyl-[acp]. Octanoyl-[acp] + NAD+ <=> trans-Oct-2-enoyl-[acp] + NADH + H+ (R04958, EC 1.3.1.9, 2.3.1.-). Catalysed by enoyl-[acyl-carrier protein] reductase II: PT015_17980; fatty acid synthase, bacteria type: PT015_08960.
Step 13: Octanoyl-[acp] + Malonyl-[acyl-carrier protein] => 3-Oxodecanoyl-[acp]. Octanoyl-[acp] + Malonyl-[acyl-carrier protein] <=> 3-Oxodecanoyl-[acp] + CO2 + Acyl-carrier protein (R04960, EC 2.3.1.-). Catalysed by fatty acid synthase, bacteria type: PT015_08960.
Step 14: 3-Oxodecanoyl-[acp] <=> (3R)-3-Hydroxydecanoyl-[acyl-carrier protein]. (3R)-3-Hydroxydecanoyl-[acyl-carrier protein] + NADP+ <=> 3-Oxodecanoyl-[acp] + NADPH (R04534, EC 1.1.1.100, 2.3.1.-). Catalysed by 3-oxoacyl-[acyl-carrier protein] reductase: fabG, PT015_09870, PT015_13255, PT015_14140, PT015_15505, PT015_19610, PT015_23095, PT015_00560, PT015_10065, PT015_15085, PT015_18580; fatty acid synthase, bacteria type: PT015_08960.
Step 15: (3R)-3-Hydroxydecanoyl-[acyl-carrier protein] <=> trans-Dec-2-enoyl-[acp]. (3R)-3-Hydroxydecanoyl-[acyl-carrier protein] <=> trans-Dec-2-enoyl-[acp] + H2O (R04535, EC 2.3.1.-). Catalysed by fatty acid synthase, bacteria type: PT015_08960.
Step 16: trans-Dec-2-enoyl-[acp] <=> Decanoyl-[acp]. Decanoyl-[acp] + NAD+ <=> trans-Dec-2-enoyl-[acp] + NADH + H+ (R04961, EC 1.3.1.9, 2.3.1.-). Catalysed by enoyl-[acyl-carrier protein] reductase II: PT015_17980; fatty acid synthase, bacteria type: PT015_08960.
Step 17: Decanoyl-[acp] + Malonyl-[acyl-carrier protein] => 3-Oxododecanoyl-[acp]. Decanoyl-[acp] + Malonyl-[acyl-carrier protein] <=> 3-Oxododecanoyl-[acp] + CO2 + Acyl-carrier protein (R04963, EC 2.3.1.-). Catalysed by fatty acid synthase, bacteria type: PT015_08960.
Step 18: 3-Oxododecanoyl-[acp] <=> (3R)-3-Hydroxydodecanoyl-[acyl-carrier protein]. (3R)-3-Hydroxydodecanoyl-[acyl-carrier protein] + NADP+ <=> 3-Oxododecanoyl-[acp] + NADPH + H+ (R04964, EC 1.1.1.100, 2.3.1.-). Catalysed by 3-oxoacyl-[acyl-carrier protein] reductase: fabG, PT015_09870, PT015_13255, PT015_14140, PT015_15505, PT015_19610, PT015_23095, PT015_00560, PT015_10065, PT015_15085, PT015_18580; fatty acid synthase, bacteria type: PT015_08960.
Step 19: (3R)-3-Hydroxydodecanoyl-[acyl-carrier protein] <=> trans-Dodec-2-enoyl-[acp]. (3R)-3-Hydroxydodecanoyl-[acyl-carrier protein] <=> trans-Dodec-2-enoyl-[acp] + H2O (R04965, EC 2.3.1.-). Catalysed by fatty acid synthase, bacteria type: PT015_08960.
Step 20: trans-Dodec-2-enoyl-[acp] <=> Dodecanoyl-[acyl-carrier protein]. Dodecanoyl-[acyl-carrier protein] + NAD+ <=> trans-Dodec-2-enoyl-[acp] + NADH + H+ (R04724, EC 1.3.1.9, 2.3.1.-). Catalysed by enoyl-[acyl-carrier protein] reductase II: PT015_17980; fatty acid synthase, bacteria type: PT015_08960.
Step 21: Dodecanoyl-[acyl-carrier protein] + Malonyl-[acyl-carrier protein] => 3-Oxotetradecanoyl-[acp]. Dodecanoyl-[acyl-carrier protein] + Malonyl-[acyl-carrier protein] <=> 3-Oxotetradecanoyl-[acp] + CO2 + Acyl-carrier protein (R04726, EC 2.3.1.-). Catalysed by fatty acid synthase, bacteria type: PT015_08960.
Step 22: 3-Oxotetradecanoyl-[acp] <=> (3R)-3-Hydroxytetradecanoyl-[acyl-carrier protein]. (3R)-3-Hydroxytetradecanoyl-[acyl-carrier protein] + NADP+ <=> 3-Oxotetradecanoyl-[acp] + NADPH + H+ (R04566, EC 1.1.1.100, 2.3.1.-). Catalysed by 3-oxoacyl-[acyl-carrier protein] reductase: fabG, PT015_09870, PT015_13255, PT015_14140, PT015_15505, PT015_19610, PT015_23095, PT015_00560, PT015_10065, PT015_15085, PT015_18580; fatty acid synthase, bacteria type: PT015_08960.
Step 23: (3R)-3-Hydroxytetradecanoyl-[acyl-carrier protein] <=> trans-Tetradec-2-enoyl-[acp]. (3R)-3-Hydroxytetradecanoyl-[acyl-carrier protein] <=> trans-Tetradec-2-enoyl-[acp] + H2O (R04568, EC 2.3.1.-). Catalysed by fatty acid synthase, bacteria type: PT015_08960.
Step 24: trans-Tetradec-2-enoyl-[acp] <=> Tetradecanoyl-[acp]. Tetradecanoyl-[acp] + NAD+ <=> trans-Tetradec-2-enoyl-[acp] + NADH + H+ (R04966, EC 1.3.1.9, 2.3.1.-). Catalysed by enoyl-[acyl-carrier protein] reductase II: PT015_17980; fatty acid synthase, bacteria type: PT015_08960.
Step 25: Tetradecanoyl-[acp] + Malonyl-[acyl-carrier protein] => 3-Oxohexadecanoyl-[acp]. Tetradecanoyl-[acp] + Malonyl-[acyl-carrier protein] <=> 3-Oxohexadecanoyl-[acp] + CO2 + Acyl-carrier protein (R04968, EC 2.3.1.-). Catalysed by fatty acid synthase, bacteria type: PT015_08960.
Step 26: 3-Oxohexadecanoyl-[acp] <=> (3R)-3-Hydroxypalmitoyl-[acyl-carrier protein]. (3R)-3-Hydroxypalmitoyl-[acyl-carrier protein] + NADP+ <=> 3-Oxohexadecanoyl-[acp] + NADPH + H+ (R04543, EC 1.1.1.100, 2.3.1.-). Catalysed by 3-oxoacyl-[acyl-carrier protein] reductase: fabG, PT015_09870, PT015_13255, PT015_14140, PT015_15505, PT015_19610, PT015_23095, PT015_00560, PT015_10065, PT015_15085, PT015_18580; fatty acid synthase, bacteria type: PT015_08960.
Step 27: (3R)-3-Hydroxypalmitoyl-[acyl-carrier protein] <=> trans-Hexadec-2-enoyl-[acp]. (3R)-3-Hydroxypalmitoyl-[acyl-carrier protein] <=> trans-Hexadec-2-enoyl-[acp] + H2O (R04544, EC 2.3.1.-). Catalysed by fatty acid synthase, bacteria type: PT015_08960.
Step 28: trans-Hexadec-2-enoyl-[acp] <=> Hexadecanoyl-[acp]. Hexadecanoyl-[acp] + NAD+ <=> trans-Hexadec-2-enoyl-[acp] + NADH + H+ (R04969, EC 1.3.1.9, 2.3.1.-). Catalysed by enoyl-[acyl-carrier protein] reductase II: PT015_17980; fatty acid synthase, bacteria type: PT015_08960.

Fatty acid biosynthesis, initiation (module M00082, complete in this genome):
Step 1: Acetyl-CoA <=> Malonyl-CoA. ATP + Acetyl-CoA + HCO3- <=> ADP + Orthophosphate + Malonyl-CoA (R00742, EC 6.4.1.2). Catalysed by acetyl-CoA carboxylase biotin carboxyl carrier protein: PT015_24065; acetyl-CoA/propionyl-CoA/long-chain acyl-CoA carboxylase, biotin carboxylase, biotin carboxyl carrier protein: PT015_23650; acetyl-CoA/propionyl-CoA carboxylase carboxyl transferase subunit: PT015_07485.
Step 2: Malonyl-CoA => Malonyl-[acyl-carrier protein]. Malonyl-CoA + Acyl-carrier protein <=> CoA + Malonyl-[acyl-carrier protein] (R01626, EC 2.3.1.39, 2.3.1.-). Catalysed by [acyl-carrier-protein] S-malonyltransferase: PT015_07465, PT015_22155; fatty acid synthase, bacteria type: PT015_08960.
Step 3: From the substrate of step 1: Acetyl-CoA => Acetyl-[acyl-carrier protein]. Acetyl-CoA + Acyl-carrier protein <=> CoA + Acetyl-[acyl-carrier protein] (R01624, EC 2.3.1.-). Catalysed by fatty acid synthase, bacteria type: PT015_08960.
Step 4: Acetyl-[acyl-carrier protein] + Malonyl-[acyl-carrier protein] => Acetoacetyl-[acp]. Reaction R04355 (PT015_08960), as in step 1 of module M00083.

Further reactions:
* Hexadecanoic acid => Palmitoyl-CoA. ATP + Hexadecanoic acid + CoA <=> AMP + Palmitoyl-CoA + Diphosphate (R01280, EC 6.2.1.3). Catalysed by long-chain-fatty-acid---CoA ligase: PT015_07075, PT015_18470, fadD4 (PT015_09735), PT015_09855.
* 3-Oxoacyl-[acyl-carrier protein] <=> (3R)-3-Hydroxyacyl-[acyl-carrier protein]. (3R)-3-Hydroxyacyl-[acyl-carrier protein] + NADP+ <=> 3-Oxoacyl-[acyl-carrier protein] + NADPH + H+ (R02767, EC 1.1.1.100). Catalysed by 3-oxoacyl-[acyl-carrier protein] reductase: fabG, PT015_09870, PT015_13255, PT015_14140, PT015_15505, PT015_19610, PT015_23095, PT015_00560, PT015_10065, PT015_15085, PT015_18580.
* trans-2,3-Dehydroacyl-[acyl-carrier protein] <=> Acyl-[acyl-carrier protein]. Acyl-[acyl-carrier protein] + NAD+ <=> trans-2,3-Dehydroacyl-[acyl-carrier protein] + NADH + H+ (R01403, EC 1.3.1.9). Catalysed by enoyl-[acyl-carrier protein] reductase II: PT015_17980.
* Hexadecanoyl-[acp] + Malonyl-[acyl-carrier protein] => 3-Oxostearoyl-[acp]. Hexadecanoyl-[acp] + Malonyl-[acyl-carrier protein] <=> 3-Oxostearoyl-[acp] + Acyl-carrier protein + CO2 (R07762, EC 2.3.1.-). Catalysed by fatty acid synthase, bacteria type: PT015_08960.
* 3-Oxostearoyl-[acp] <=> (3R)-3-Hydroxyoctadecanoyl-[acyl-carrier protein]. 3-Oxostearoyl-[acp] + NADPH + H+ <=> (3R)-3-Hydroxyoctadecanoyl-[acyl-carrier protein] + NADP+ (R07763, EC 1.1.1.100, 2.3.1.-). Catalysed by 3-oxoacyl-[acyl-carrier protein] reductase: fabG, PT015_09870, PT015_13255, PT015_14140, PT015_15505, PT015_19610, PT015_23095, PT015_00560, PT015_10065, PT015_15085, PT015_18580; fatty acid synthase, bacteria type: PT015_08960.
* (3R)-3-Hydroxyoctadecanoyl-[acyl-carrier protein] <=> (2E)-Octadecenoyl-[acp]. (3R)-3-Hydroxyoctadecanoyl-[acyl-carrier protein] <=> (2E)-Octadecenoyl-[acp] + H2O (R07764, EC 2.3.1.-). Catalysed by fatty acid synthase, bacteria type: PT015_08960.
* (2E)-Octadecenoyl-[acp] <=> Octadecanoyl-[acyl-carrier protein]. (2E)-Octadecenoyl-[acp] + NADH + H+ <=> Octadecanoyl-[acyl-carrier protein] + NAD+ (R07765, EC 1.3.1.9, 2.3.1.-). Catalysed by enoyl-[acyl-carrier protein] reductase II: PT015_17980; fatty acid synthase, bacteria type: PT015_08960.
* Octadecanoyl-[acyl-carrier protein] => Oleoyl-[acyl-carrier protein]. Octadecanoyl-[acyl-carrier protein] + 2 Reduced ferredoxin + Oxygen + 2 H+ <=> Oleoyl-[acyl-carrier protein] + 2 Oxidized ferredoxin + 2 H2O (R03370, EC 1.14.19.2). Catalysed by acyl-[acyl-carrier protein] desaturase: PT015_14465; acyl-[acyl-carrier protein] desaturase: PT015_11825.
* Hexadecanoyl-[acp] => Hexadecenoyl-[acyl-carrier protein]. Hexadecanoyl-[acp] + 2 Reduced ferredoxin + Oxygen + 2 H+ <=> Hexadecenoyl-[acyl-carrier protein] + 2 Oxidized ferredoxin + 2 H2O (R08161, EC 1.14.19.2). Catalysed by acyl-[acyl-carrier protein] desaturase: PT015_14465; acyl-[acyl-carrier protein] desaturase: PT015_11825.
* Hexadecanoyl-[acp] => Palmitoyl-CoA. Hexadecanoyl-[acp] + CoA <=> Palmitoyl-CoA + Acyl-carrier protein (R10700, EC 2.3.1.-). Catalysed by fatty acid synthase, bacteria type: PT015_08960.
* Long-chain fatty acid => Long-chain acyl-CoA. ATP + Long-chain fatty acid + CoA <=> AMP + Diphosphate + Long-chain acyl-CoA (R00390, EC 6.2.1.3). Catalysed by long-chain-fatty-acid---CoA ligase: PT015_07075, PT015_18470, fadD4, PT015_09855.
* Malonyl-CoA + Acetyl-CoA => Long-chain acyl-CoA. Acetyl-CoA + n Malonyl-CoA + n NADPH + n NADH + 2n H+ <=> Long-chain acyl-CoA + n CoA + n CO2 + n NADP+ + n NAD+ + n H2O (R12328, EC 2.3.1.-). Catalysed by fatty acid synthase, bacteria type: PT015_08960.

Other genes on the map:
* acpM (PT015_07470): meromycolate extension acyl carrier protein AcpM [K02078]
* PT015_08070: acyl carrier protein [K02078]
* PT015_17570: acyl carrier protein [K02078]

Modules complete in this genome:
* beta-Oxidation, acyl-CoA synthesis (M00086)
* Fatty acid biosynthesis, initiation (M00082)
* Fatty acid biosynthesis, elongation (M00083)
